Organism: Rhodoplanes elegans. Proteins placed by automatic annotation (unreviewed entries).

Sub-pathway: pyridoxal 5'-phosphate from pyridoxine 5'-phosphate
Step 1 of 1: pyridoxal 5'-phosphate synthase (EC 1.4.3.5). Genes: pdxH (CH338_12355, A0A327KIC7)
  pyridoxine 5'-phosphate + O2 = pyridoxal 5'-phosphate + H2O2 [RHEA:15149]
  pyridoxamine 5'-phosphate + O2 + H2O = pyridoxal 5'-phosphate + H2O2 + NH4(+) [RHEA:15817]

Pathway: pyridoxal 5'-phosphate salvage (cofactor metabolism) in Rhodoplanes elegans.
